MapMan bin: Multi-process regulation > Programmed Cell Death (PCD) system > regulatory triphosphatase *(TTM)
Species: Solanum tuberosum
Database: MapMan bin assignment (Mercator4 v7, UniTato)
Identifier: 27.2.11
Parent bin: Multi-process regulation > Programmed Cell Death (PCD) system

Genes assigned to this bin (3):
- Soltu.DM.03G028650
- Soltu.DM.04G000170
- Soltu.DM.05G001930
